Organism: Viridibacillus arvi. Proteins placed by automatic annotation (unreviewed entries).

Other members. Genes: AMD00_02465 (A0A0M0LK01)

Pathway: dTDP-L-rhamnose biosynthesis (carbohydrate biosynthesis) in Viridibacillus arvi.
